Regulon: LOC106301965 targets
Species: Brassica oleracea
Database: PlantRegMap

Genes with the motif in their promoter (422):
LOC106292310 LOC106292527 LOC106292528 LOC106292536 LOC106292604 LOC106292659 LOC106292814 LOC106292913 LOC106293185 LOC106293558 LOC106293700 LOC106293860 LOC106294082 LOC106294219 LOC106294468 LOC106294707 LOC106294770 LOC106294776 LOC106294922 LOC106295090 LOC106295113 LOC106295163 LOC106295170 LOC106295311 LOC106295347
LOC106295498 LOC106295529 LOC106295530 LOC106295553 LOC106295560 LOC106295935 LOC106296093 LOC106296111 LOC106296151 LOC106296263 LOC106296377 LOC106296404 LOC106296658 LOC106296697 LOC106296718 LOC106296983 LOC106297421 LOC106297521 LOC106297867 LOC106298081 LOC106298152 LOC106298175 LOC106298179 LOC106298489 LOC106298975
LOC106299163 LOC106299218 LOC106299512 LOC106299651 LOC106299674 LOC106299839 LOC106299908 LOC106299911 LOC106300033 LOC106300447 LOC106300663 LOC106300795 LOC106300962 LOC106301086 LOC106301212 LOC106301297 LOC106301362 LOC106301368 LOC106301383 LOC106301503 LOC106301636 LOC106301756 LOC106301757 LOC106301832 LOC106301842
LOC106301931 LOC106302272 LOC106302292 LOC106302424 LOC106302688 LOC106302701 LOC106302755 LOC106302954 LOC106303333 LOC106303472 LOC106303502 LOC106303506 LOC106303512 LOC106303602 LOC106304317 LOC106304446 LOC106304721 LOC106304763 LOC106304779 LOC106304989 LOC106305058 LOC106305279 LOC106305380 LOC106305500 LOC106305640
LOC106305697 LOC106305865 LOC106306135 LOC106306364 LOC106306394 LOC106306484 LOC106306790 LOC106306808 LOC106306939 LOC106307131 LOC106307141 LOC106307318 LOC106307335 LOC106307453 LOC106307476 LOC106307552 LOC106307557 LOC106307685 LOC106307702 LOC106307841 LOC106308027 LOC106308123 LOC106308147 LOC106308241 LOC106308337
LOC106308397 LOC106308471 LOC106308625 LOC106308667 LOC106308701 LOC106308797 LOC106308896 LOC106308899 LOC106309214 LOC106309377 LOC106309409 LOC106309492 LOC106309635 LOC106309659 LOC106309731 LOC106309769 LOC106309827 LOC106309905 LOC106310039 LOC106310148 LOC106310178 LOC106310220 LOC106310320 LOC106310622 LOC106310959
LOC106310969 LOC106310976 LOC106310977 LOC106311056 LOC106311826 LOC106312175 LOC106312188 LOC106312591 LOC106312610 LOC106312639 LOC106313030 LOC106313140 LOC106313187 LOC106313392 LOC106313429 LOC106313458 LOC106313613 LOC106313697 LOC106313744 LOC106313806 LOC106313826 LOC106313900 LOC106314037 LOC106314100 LOC106314179
LOC106314649 LOC106314905 LOC106315095 LOC106315113 LOC106315172 LOC106315291 LOC106315315 LOC106315388 LOC106315445 LOC106315451 LOC106315517 LOC106315614 LOC106315623 LOC106315702 LOC106315767 LOC106315917 LOC106316259 LOC106316642 LOC106317112 LOC106317253 LOC106317342 LOC106317412 LOC106317597 LOC106317670 LOC106317750
LOC106317757 LOC106317949 LOC106318187 LOC106318207 LOC106318334 LOC106318364 LOC106318789 LOC106318867 LOC106318883 LOC106318952 LOC106319200 LOC106319292 LOC106319484 LOC106319517 LOC106319547 LOC106319776 LOC106319996 LOC106320214 LOC106320215 LOC106320255 LOC106320587 LOC106320670 LOC106320671 LOC106320712 LOC106320819
LOC106321087 LOC106321143 LOC106321497 LOC106321605 LOC106321724 LOC106322008 LOC106322137 LOC106322253 LOC106322542 LOC106322800 LOC106322872 LOC106322958 LOC106323008 LOC106323427 LOC106323433 LOC106323475 LOC106323624 LOC106323637 LOC106323640 LOC106323690 LOC106323703 LOC106323761 LOC106323956 LOC106323965 LOC106324014
LOC106324572 LOC106324604 LOC106324619 LOC106324621 LOC106324702 LOC106324823 LOC106325040 LOC106325046 LOC106325691 LOC106325945 LOC106325999 LOC106326659 LOC106326753 LOC106326872 LOC106326875 LOC106327083 LOC106327098 LOC106327125 LOC106327394 LOC106327429 LOC106327479 LOC106327656 LOC106328079 LOC106328110 LOC106328146
LOC106328524 LOC106328732 LOC106329016 LOC106329103 LOC106329138 LOC106329414 LOC106329503 LOC106329562 LOC106329726 LOC106329763 LOC106329784 LOC106330146 LOC106330759 LOC106330828 LOC106330974 LOC106331197 LOC106331225 LOC106331239 LOC106331515 LOC106331634 LOC106331813 LOC106331927 LOC106332037 LOC106332102 LOC106332204
LOC106332253 LOC106332452 LOC106332600 LOC106332837 LOC106332849 LOC106333002 LOC106333048 LOC106333589 LOC106334270 LOC106334446 LOC106334533 LOC106334807 LOC106334865 LOC106334974 LOC106335033 LOC106335116 LOC106335134 LOC106335303 LOC106335543 LOC106335605 LOC106335708 LOC106335781 LOC106335796 LOC106335808 LOC106335809
LOC106335820 LOC106335858 LOC106335896 LOC106335946 LOC106335988 LOC106335990 LOC106336048 LOC106336088 LOC106336157 LOC106336417 LOC106336457 LOC106336463 LOC106336705 LOC106336720 LOC106336846 LOC106336856 LOC106336963 LOC106337010 LOC106337275 LOC106337312 LOC106337368 LOC106337377 LOC106337695 LOC106337855 LOC106338090
LOC106338302 LOC106338308 LOC106338443 LOC106338497 LOC106338512 LOC106338798 LOC106338806 LOC106338848 LOC106339057 LOC106339179 LOC106339428 LOC106339435 LOC106339471 LOC106339472 LOC106339615 LOC106339737 LOC106339899 LOC106339960 LOC106339986 LOC106339996 LOC106340023 LOC106340189 LOC106340191 LOC106340428 LOC106340607
LOC106340624 LOC106340650 LOC106340720 LOC106340857 LOC106341025 LOC106341034 LOC106341440 LOC106341654 LOC106341865 LOC106342202 LOC106342358 LOC106342365 LOC106342375 LOC106342501 LOC106342562 LOC106342565 LOC106342566 LOC106342596 LOC106342811 LOC106342958 LOC106343132 LOC106343283 LOC106343337 LOC106343566 LOC106343732
LOC106343799 LOC106343809 LOC106343903 LOC106343999 LOC106344226 LOC106344251 LOC106344291 LOC106344627 LOC106344982 LOC106345007 LOC106345033 LOC106345060 nad2 nad4L nad6 orf135 TRNAA-AGC TRNAD-GUC TRNAG-UCC TRNAM-CAU TRNAT-UGU TRNAY-GUA
